Organism: Zea mays
Source: MapMan bin assignment (MapMan store resource 537)

ATPase component SYD/BRM/MINU (4):
LOC100273430, LOC100278915, LOC100383943, LOC103647820

Component SWI3 (8):
- LOC100216783 (Switch/sucrose nonfermenting 3C)
- LOC100273414 (uncharacterized LOC100273414)
- LOC100279196 (uncharacterized LOC100279196)
- LOC100279731 (uncharacterized LOC100279731)
- LOC100285161 (uncharacterized LOC100285161)
- LOC103625928 (SWI/SNF complex subunit SWI3D)
- LOC103643932 (SWI/SNF complex subunit SWI3D)
- Zm00001d052590

Component SWP73 (3):
LOC109940767, LOC103638113, LOC100382816

Component ARP7 (1):
LOC100193210

Component BSH (1):
- LOC100191936 (SWI/SNF, matrix-associated, actin-dependent regulator of chromatin subfamily B member 1)

MapMan bin: Chromatin organisation > nucleosome remodeling > SWI/SNF chromatin remodeling complexes > core modules
Identifier: 12.4.1.1
Parent bin: Chromatin organisation > nucleosome remodeling > SWI/SNF chromatin remodeling complexes
Child terms with annotated genes: Chromatin organisation > nucleosome remodeling > SWI/SNF chromatin remodeling complexes > core modules > ATPase component SYD/BRM/MINU (4); Chromatin organisation > nucleosome remodeling > SWI/SNF chromatin remodeling complexes > core modules > component SWI3 (8); Chromatin organisation > nucleosome remodeling > SWI/SNF chromatin remodeling complexes > core modules > component SWP73 (3); Chromatin organisation > nucleosome remodeling > SWI/SNF chromatin remodeling complexes > core modules > component ARP7 (1); Chromatin organisation > nucleosome remodeling > SWI/SNF chromatin remodeling complexes > core modules > component BSH (1)
